A KEGG organism pathway
Organism: Desulfovibrio sp. G11 (Prokaryotes > Bacteria > Thermodesulfobacteriota > Desulfovibrio)
Derived from the reference map by orthology, which does not show that the pathway is active here.

Reaction sequence 1:
Step 1: L-Glutamate => N-Acetyl-L-glutamate. Acetyl-CoA + L-Glutamate <=> CoA + N-Acetyl-L-glutamate (R00259, EC 2.3.1.1). Catalysed by amino-acid N-acetyltransferase: CNY67_04515; glutamate N-acetyltransferase / amino-acid N-acetyltransferase: CNY67_01760.
Step 2: N-Acetyl-L-glutamate => N-Acetyl-L-glutamate 5-phosphate. ATP + N-Acetyl-L-glutamate <=> ADP + N-Acetyl-L-glutamate 5-phosphate (R02649, EC 2.7.2.8). Catalysed by acetylglutamate kinase: argB (CNY67_14090).
Step 3: N-Acetyl-L-glutamate 5-phosphate => N-Acetyl-L-glutamate 5-semialdehyde. N-Acetyl-L-glutamate 5-semialdehyde + Orthophosphate + NADP+ <=> N-Acetyl-L-glutamate 5-phosphate + NADPH + H+ (R03443, EC 1.2.1.38). Catalysed by N-acetyl-gamma-glutamyl-phosphate reductase: CNY67_10225.
Step 4: N-Acetyl-L-glutamate 5-semialdehyde => N-Acetylornithine. N-Acetylornithine + 2-Oxoglutarate <=> N-Acetyl-L-glutamate 5-semialdehyde + L-Glutamate (R02283, EC 2.6.1.11). Catalysed by acetylornithine/N-succinyldiaminopimelate aminotransferase: CNY67_02355.
Step 5: N-Acetylornithine <=> L-Ornithine. N-Acetylornithine + L-Glutamate <=> L-Ornithine + N-Acetyl-L-glutamate (R02282, EC 2.3.1.35). Catalysed by glutamate N-acetyltransferase / amino-acid N-acetyltransferase: CNY67_01760.

Reaction sequence 2:
Step 1: Carbamoyl phosphate + L-Ornithine => L-Citrulline. Carbamoyl phosphate + L-Ornithine <=> Orthophosphate + L-Citrulline (R01398, EC 2.1.3.3). Catalysed by ornithine carbamoyltransferase: argF (CNY67_04520), CNY67_07570.
Step 2: L-Citrulline + L-Aspartate => N-(L-Arginino)succinate. ATP + L-Citrulline + L-Aspartate <=> AMP + Diphosphate + N-(L-Arginino)succinate (R01954, EC 6.3.4.5). Catalysed by argininosuccinate synthase: CNY67_06625.
Step 3: N-(L-Arginino)succinate => L-Arginine + Fumarate. N-(L-Arginino)succinate <=> Fumarate + L-Arginine (R01086, EC 4.3.2.1). Catalysed by argininosuccinate lyase: argH (CNY67_06620).

Reaction sequence 3 (genes listed for only part of it):
Step 1: Ammonia => L-Glutamine. ATP + L-Glutamate + Ammonia <=> ADP + Orthophosphate + L-Glutamine (R00253, EC 6.3.1.2). Catalysed by glutamine synthetase: CNY67_04975, CNY67_07200.
Step 2: L-Glutamine => Carbamoyl phosphate. 2 ATP + L-Glutamine + HCO3- + H2O <=> 2 ADP + Orthophosphate + L-Glutamate + Carbamoyl phosphate (R00575, EC 6.3.5.5). Catalysed by carbamoyl-phosphate synthase large subunit: carB (CNY67_06630); carbamoyl-phosphate synthase small subunit: CNY67_06635.
Step 3: Carbamoyl phosphate => L-Citrulline. Reaction R01398 (argF, CNY67_07570), as in step 1 of reaction sequence 2.
Step 4: L-Citrulline => N-(L-Arginino)succinate. Reaction R01954 (CNY67_06625), as in step 2 of reaction sequence 2.
Step 5: N-(L-Arginino)succinate => L-Arginine. Reaction R01086 (argH), as in step 3 of reaction sequence 2.
Step 6: L-Arginine => CO2 + Ammonia. Reaction R13308. No gene is listed for this step.

Further reactions:
L-Glutamate <=> Ammonia. L-Glutamate + NADP+ + H2O <=> 2-Oxoglutarate + Ammonia + NADPH + H+ (R00248, EC 1.4.1.4). Catalysed by glutamate dehydrogenase (NADP+): CNY67_08125.
L-Glutamine => Ammonia. L-Glutamine + H2O <=> L-Glutamate + Ammonia (R00256, EC 3.5.1.2, 6.3.5.5). Catalysed by carbamoyl-phosphate synthase large subunit: carB; carbamoyl-phosphate synthase small subunit: CNY67_06635; phosphoribosylformylglycinamidine synthase subunit PurQ / glutaminase: CNY67_07485.
2-Oxoglutarate => L-Glutamate. L-Aspartate + 2-Oxoglutarate <=> Oxaloacetate + L-Glutamate (R00355, EC 2.6.1.1). Catalysed by aspartate aminotransferase: CNY67_14455; aspartate aminotransferase: CNY67_01635.

Compounds on the reference map, across all species:
CO2; Ammonia; L-Glutamate; 2-Oxoglutarate; L-Aspartate; L-Arginine; L-Glutamine; L-Ornithine; Urea; Fumarate; Carbamoyl phosphate; L-Citrulline; N-Acetylornithine; N-Acetyl-L-glutamate; Urea-1-carboxylate; N-Acetyl-L-glutamate 5-semialdehyde; N-(L-Arginino)succinate; N-Acetyl-L-glutamate 5-phosphate; N-Acetyl-L-citrulline; LysW-L-glutamate; LysW-L-glutamyl 5-phosphate; LysW-L-glutamate 5-semialdehyde; LysW-L-ornithine

The pathway described above: Arginine biosynthesis - Desulfovibrio sp. G11
KEGG pathway def00220
Class: Metabolism > Amino acid metabolism

Modules complete in this genome:
Ornithine biosynthesis, glutamate => ornithine (M00028)
Arginine biosynthesis, ornithine => arginine (M00844)

Related pathways:
Citrate cycle (TCA cycle); Pyrimidine metabolism; Alanine, aspartate and glutamate metabolism; Arginine and proline metabolism; D-Amino acid metabolism; Nitrogen metabolism
